Acetyl-CoA biosynthesis in Rathayibacter toxicus

Class: Metabolic intermediate biosynthesis. Proteins placed by automatic annotation (unreviewed entries).

Sub-pathway: acetyl-CoA from acetate
Step 1 of 2: acetate kinase (EC 2.7.2.1). Genes: ackA (VT73_07770, A0A0C5BII8)
  acetate + ATP = acetyl phosphate + ADP [RHEA:11352]
Step 2 of 2: phosphate acetyltransferase (EC 2.3.1.8). Genes: VT73_07765 (A0A0U1PSA3)
  acetyl-CoA + phosphate = acetyl phosphate + CoA [RHEA:19521]
